Organism: Nematostella vectensis. Proteins placed by automatic annotation (unreviewed entries).

Member: very-long-chain (3R)-3-hydroxyacyl-CoA dehydratase (EC 4.2.1.134). Genes: NEMVEDRAFT_v1g174728 (A7SV55), NEMVEDRAFT_v1g140243 (A7T0D0)
  a very-long-chain (3R)-3-hydroxyacyl-CoA = a very-long-chain (2E)-enoyl-CoA + H2O [RHEA:45812]
Other members. Genes: NEMVEDRAFT_v1g106483 (A7S6I9), NEMVEDRAFT_v1g70130 (A7SH25), NEMVEDRAFT_v1g60533 (A7T0W5), NEMVEDRAFT_v1g148718 (A7T7B6)

Pathway: fatty acid biosynthesis (lipid metabolism) in Nematostella vectensis.
